Organism: Penicillium coprophilum. Proteins placed by automatic annotation (unreviewed entries).

Sub-pathway: L-alpha-aminoadipate from 2-oxoglutarate
Step 1 of 5: homocitrate synthase (EC 2.3.3.14). Genes: PENCOP_c001G07485 (A0A1V6V8P0)
  acetyl-CoA + 2-oxoglutarate + H2O = (2R)-homocitrate + CoA + H(+) [RHEA:12929]
Step 3 of 5: homoaconitate hydratase (EC 4.2.1.36). Genes: PENCOP_c009G05121 (A0A1V6UHT9)
  (2R,3S)-homoisocitrate = cis-homoaconitate + H2O [RHEA:15485]

Sub-pathway: L-lysine from L-alpha-aminoadipate (fungal route)
Step 1 of 3: L-aminoadipate-semialdehyde dehydrogenase (EC 1.2.1.31); L-2-aminoadipate reductase (EC 1.2.1.95). Genes: PENCOP_c003G06561 (A0A1V6UY47)
  (S)-2-amino-6-oxohexanoate + NAD(+) + H2O = L-2-aminoadipate + NADH + 2 H(+) [RHEA:12308]
  (S)-2-amino-6-oxohexanoate + NADP(+) + H2O = L-2-aminoadipate + NADPH + 2 H(+) [RHEA:12304]
  (S)-2-amino-6-oxohexanoate + AMP + diphosphate + NADP(+) = L-2-aminoadipate + NADPH + ATP + H(+) [RHEA:46936]
Step 3 of 3: saccharopine dehydrogenase (NAD(+), L-lysine-forming) (EC 1.5.1.7). Genes: PENCOP_c001G05705 (A0A1V6V9P2)
  L-saccharopine + NAD(+) + H2O = L-lysine + 2-oxoglutarate + NADH + H(+) [RHEA:12440]

Pathway: L-lysine biosynthesis via AAA pathway (amino-acid biosynthesis) in Penicillium coprophilum.
